Organism: Vaccinium macrocarpon
Source: MapMan bin assignment (PLAZA 5.0)

Component (3):
vmacro13723, vmacro13724, vmacro13722

Component (1):
vmacro12878

MapMan bin: Cell cycle organisation > mitosis and meiosis > meiotic recombination > meiotic crossover > class II interference-insensitive crossover pathway > MUS81-dependent pathway > MUS81-EME1 Holliday junction cleavage heterodimer
Identifier: 13.3.5.5.2.1.1
Parent bin: Cell cycle organisation > mitosis and meiosis > meiotic recombination > meiotic crossover > class II interference-insensitive crossover pathway > MUS81-dependent pathway
Child terms with annotated genes: Cell cycle organisation > mitosis and meiosis > meiotic recombination > meiotic crossover > class II interference-insensitive crossover pathway > MUS81-dependent pathway > MUS81-EME1 Holliday junction cleavage heterodimer > component MUS81 (3); Cell cycle organisation > mitosis and meiosis > meiotic recombination > meiotic crossover > class II interference-insensitive crossover pathway > MUS81-dependent pathway > MUS81-EME1 Holliday junction cleavage heterodimer > component EME1 (1)
